# Base excision repair - Deinococcus deserti
KEGG pathway ddr03410
Organism: Deinococcus deserti (Prokaryotes > Bacteria > Deinococcota > Deinococcus)
Projected from a reference pathway through KEGG orthologs, so not all of it need apply to this organism.
Class: Genetic Information Processing > Replication and repair

## Genes
  Deide_01790: putative endonuclease III [K10773; EC 3.2.2.-, 4.2.99.18]
  Deide_12880: putative DNA-(apurinic or apyrimidinic site) lyase (Endonuclease III) [K10773; EC 3.2.2.-, 4.2.99.18]
  Deide_23070: putative DNA-(apurinic or apyrimidinic site) lyase (endonuclease III) [K10773; EC 3.2.2.-, 4.2.99.18]
  ung (Deide_00830): putative Uracil-DNA glycosylase [K03648; EC 3.2.2.27]
  mutY (Deide_01970): putative A/G-specific adenine glycosylase [K03575; EC 3.2.2.31]
  Deide_08050: putative 3-methyladenine DNA glycosylase [K03652; EC 3.2.2.21]
  mutM (Deide_16240): putative formamidopyrimidine-DNA glycosylase [K10563; EC 3.2.2.23, 4.2.99.18]
  Deide_02320: DNA-3-methyladenine glycosidase II [K01247; EC 3.2.2.21]
  mug (Deide_17530): putative G/U mismatch-specific DNA glycosylase (MUG) [K03649; EC 3.2.2.28]
  Deide_03250: putative exodeoxyribonuclease III [K01142; EC 3.1.11.2]
  Deide_2p01470: putative Exodeoxyribonuclease III [K01142; EC 3.1.11.2]
  polA (Deide_15130): putative DNA-directed DNA polymerase (DNA polymerase I) [K02335; EC 2.7.7.7]
  Deide_07130: putative single-stranded-DNA-specific exonuclease RecJ [K07462; EC 3.1.-.-]
  Deide_12290: putative DNA ligase (NAD(+)) [K01972; EC 6.5.1.2]
  ligA (Deide_1p00290): putative NAD-dependent DNA ligase [K01972; EC 6.5.1.2]
